One subsystem of phaeogem Aureococcus anophagefferens, a genome-scale metabolic model of Aureococcus anophagefferens: 7 reactions and 33 genes.

1. Sedoheptulose-7-phosphate:D-glyceraldehyde-3-phosphate
   D-sedoheptulose 7-phosphate + D-glyceraldehyde 3-phosphate <=> D-ribose 5-phosphate + D-xylulose 5-phosphate  (cytosol)
   Genes: (EGB09124) or (EGB03297) or (EGB04793 and EGB04792)

2. D-Ribose-5-phosphate ketol-isomerase
   D-ribose 5-phosphate <=> D-ribulose 5-phosphate  (cytosol)
   Genes: (EGB09484) or (EGB04766) or (EGB07017) or (EGB11016)

3. D-Ribulose-5-phosphate 3-epimerase
   D-ribulose 5-phosphate <=> D-xylulose 5-phosphate  (cytosol)
   Genes: (EGB03938 and EGB03298) or (EGB08183) or (EGB06788 and EGB08183) or (EGB08554) or (EGB10581)

4. D-Fructose 6-phosphate:D-glyceraldehyde-3-phosphate glycolaldehyde transferase
   D-erythrose 4-phosphate + D-xylulose 5-phosphate <=> D-glyceraldehyde 3-phosphate + β-D-fructofuranose 6-phosphate  (cytosol)
   Genes: (EGB09124) or (EGB03297) or (EGB04793 and EGB04792)

5. 6-phosphofructokinase
   ATP + β-D-fructofuranose 6-phosphate => H+ + ADP + β-D-fructofuranose 1,6-bisphosphate  (cytosol)
   Genes: (EGB05042) or (EGB02062 and EGB03850) or (EGB12824 and EGB06540)

6. 1,6-Diphosphofructose aldolase
   β-D-fructofuranose 1,6-bisphosphate <=> D-glyceraldehyde 3-phosphate + glycerone phosphate  (cytosol)
   Genes: (EGB06059) or (EGB06859) or (EGB07323) or (EGB05823) or (EGB12879) or (EGB05343 and EGB12578) or (EGB10870 and EGB04348) or (EGB08591 and EGB05823) or (EGB12855) or (EGB11142)

7. Sedoheptulose-7-phosphate:D-glyceraldehyde-3-phosphate
   D-sedoheptulose 7-phosphate + D-glyceraldehyde 3-phosphate <=> β-D-fructofuranose 6-phosphate + D-erythrose 4-phosphate  (cytosol)
   Genes: (EGB08999) or (EGB12102)

Genes: EGB09124, EGB03297, EGB04793, EGB04792, EGB05042, EGB02062, EGB03850, EGB12824, EGB06540, EGB06059, EGB06859, EGB07323, EGB05823, EGB12879, EGB05343, EGB12578, EGB10870, EGB04348, EGB08591, EGB12855, EGB11142, EGB09484, EGB04766, EGB07017, EGB11016, EGB03938, EGB03298, EGB08183, EGB06788, EGB08554, EGB10581, EGB08999, EGB12102

Subsystem: formaldehyde assimilation II (assimilatory RuMP Cycle)